A KEGG organism pathway
Organism: Clostridium cellulosi (Prokaryotes > Bacteria > Clostridia > unclassified Oscillospiraceae)
Genes are placed on KEGG's reference pathway by orthology. The organism may not use every step.

Reaction sequence 1
1. Tetrahydrofolate <=> 5,10-Methylenetetrahydrofolate. 5,10-Methylenetetrahydrofolate + Glycine + H2O <=> Tetrahydrofolate + L-Serine (R00945, EC 2.1.2.1). Catalysed by glycine hydroxymethyltransferase: glyA (CCDG5_1952).
2. 5,10-Methylenetetrahydrofolate <=> 5,10-Methenyltetrahydrofolate. 5,10-Methylenetetrahydrofolate + NADP+ <=> 5,10-Methenyltetrahydrofolate + NADPH (R01220, EC 1.5.1.5). Catalysed by methylenetetrahydrofolate dehydrogenase (NADP+) / methenyltetrahydrofolate cyclohydrolase: folD (CCDG5_0608).
3. 5,10-Methenyltetrahydrofolate <=> 10-Formyltetrahydrofolate. 5,10-Methenyltetrahydrofolate + H2O <=> 10-Formyltetrahydrofolate + H+ (R01655, EC 3.5.4.9). Catalysed by methylenetetrahydrofolate dehydrogenase (NADP+) / methenyltetrahydrofolate cyclohydrolase: folD.
4. 10-Formyltetrahydrofolate <=> Tetrahydrofolate. Tetrahydrofolate + Formate + ATP <=> ADP + Orthophosphate + 10-Formyltetrahydrofolate (R00943, EC 6.3.4.3). Catalysed by formate--tetrahydrofolate ligase: fhs (CCDG5_1275).

Further reactions
  L-Methionine => S-Adenosyl-L-methionine. Orthophosphate + Diphosphate + S-Adenosyl-L-methionine <=> ATP + L-Methionine + H2O (R00177, EC 2.5.1.6). Catalysed by S-adenosylmethionine synthetase: metK (CCDG5_0300).
  5-Methyltetrahydrofolate <=> Tetrahydrofolate. 5-Methyltetrahydrofolate + L-Homocysteine <=> Tetrahydrofolate + L-Methionine (R00946, EC 2.1.1.13). Catalysed by methionine synthase / methylenetetrahydrofolate reductase (NADH): CCDG5_1402.
  5,10-Methylenetetrahydrofolate <=> Tetrahydrofolate. 5,10-Methylenetetrahydrofolate + dUMP + NADPH + H+ <=> Tetrahydrofolate + dTMP + NADP+ (R06613, EC 2.1.1.148). Catalysed by thymidylate synthase (FAD): CCDG5_1027.
  5,10-Methylenetetrahydrofolate => 5-Methyltetrahydrofolate. 5-Methyltetrahydrofolate + NAD+ <=> 5,10-Methylenetetrahydrofolate + NADH + H+ (R07168, EC 1.5.1.54). Catalysed by methionine synthase / methylenetetrahydrofolate reductase (NADH): CCDG5_1402.
  Folinic acid => 5,10-Methenyltetrahydrofolate. ATP + Folinic acid + H+ <=> ADP + Orthophosphate + 5,10-Methenyltetrahydrofolate (R02301, EC 6.3.3.2). Catalysed by 5-formyltetrahydrofolate cyclo-ligase: CCDG5_1642.
  5,10-Methenyltetrahydrofolate => Tetrahydrofolate. 5'-Phosphoribosylglycinamide + 5,10-Methenyltetrahydrofolate + H2O <=> 5'-Phosphoribosyl-N-formylglycinamide + Tetrahydrofolate (R04326, EC 2.1.2.2). Catalysed by phosphoribosylglycinamide formyltransferase 1: CCDG5_0414.
  10-Formyltetrahydrofolate <=> Tetrahydrofolate. 10-Formyltetrahydrofolate + 5'-Phosphoribosylglycinamide <=> Tetrahydrofolate + 5'-Phosphoribosyl-N-formylglycinamide (R04325, EC 2.1.2.2). Catalysed by phosphoribosylglycinamide formyltransferase 1: CCDG5_0414.
  10-Formyltetrahydrofolate <=> Tetrahydrofolate. 10-Formyltetrahydrofolate + 1-(5'-Phosphoribosyl)-5-amino-4-imidazolecarboxamide <=> Tetrahydrofolate + 1-(5'-Phosphoribosyl)-5-formamido-4-imidazolecarboxamide (R04560, EC 2.1.2.3). Catalysed by phosphoribosylaminoimidazolecarboxamide formyltransferase / IMP cyclohydrolase: purH (CCDG5_0416).

The pathway described above: One carbon pool by folate - Clostridium cellulosi
KEGG pathway ccel00670
Class: Metabolism > Metabolism of cofactors and vitamins

Modules complete in this genome
  C1-unit interconversion, prokaryotes (M00140)
